Tetrahydrofolate interconversion in Sphingobacterium zhuxiongii

Class: One-carbon metabolism. Proteins placed by automatic annotation (unreviewed entries).

Member: glycine hydroxymethyltransferase (EC 2.1.2.1). Genes: glyA (GFH32_03065, A0A5Q0Q936)
  (6R)-5,10-methylene-5,6,7,8-tetrahydrofolate + glycine + H2O = (6S)-5,6,7,8-tetrahydrofolate + L-serine [RHEA:15481]
Member: methylenetetrahydrofolate reductase (NADH) (EC 1.5.1.54); methylenetetrahydrofolate reductase [NAD(P)H] (EC 1.5.1.20). Genes: GFH32_15895 (A0A5Q0QJ41)
  (6S)-5-methyl-5,6,7,8-tetrahydrofolate + NAD(+) = (6R)-5,10-methylene-5,6,7,8-tetrahydrofolate + NADH + H(+) [RHEA:19821]
Member: methenyltetrahydrofolate cyclohydrolase (EC 3.5.4.9); methylenetetrahydrofolate dehydrogenase (NADP(+)) (EC 1.5.1.5). Genes: folD (GFH32_07735, A0A5Q0QBH1)
  (6R)-5,10-methenyltetrahydrofolate + H2O = (6R)-10-formyltetrahydrofolate + H(+) [RHEA:23700]
  (6R)-5,10-methylene-5,6,7,8-tetrahydrofolate + NADP(+) = (6R)-5,10-methenyltetrahydrofolate + NADPH [RHEA:22812]
